Organism: Pisum sativum
Source: MapMan bin assignment (PLAZA 5.0)

Genes assigned to this bin (1):
- Psat1g039480

MapMan bin: Protein biosynthesis > ribosome biogenesis > large ribosomal subunit (LSU) > LSU processome > 60S ribosomal subunit cytoplasmic maturation > maturation factor (Sdo1)
Identifier: 17.1.2.2.3.5
Parent bin: Protein biosynthesis > ribosome biogenesis > large ribosomal subunit (LSU) > LSU processome > 60S ribosomal subunit cytoplasmic maturation
